Organism: Mycolicibacterium agri. Proteins placed by automatic annotation (unreviewed entries).

Sub-pathway: L-glutamate 5-semialdehyde from L-glutamate
Step 1 of 2: glutamate 5-kinase (EC 2.7.2.11). Genes: proB (CQY20_15790, A0A2A7N0W1)
  L-glutamate + ATP = L-glutamyl 5-phosphate + ADP [RHEA:14877]
Step 2 of 2: glutamate-5-semialdehyde dehydrogenase (EC 1.2.1.41). Genes: proA (CQY20_16025, A0A2A7N0R3)
  L-glutamate 5-semialdehyde + phosphate + NADP(+) = L-glutamyl 5-phosphate + NADPH + H(+) [RHEA:19541]

Sub-pathway: L-proline from L-glutamate 5-semialdehyde
Step 1 of 1: pyrroline-5-carboxylate reductase (EC 1.5.1.2). Genes: proC (CQY20_01190, A0A2A7NGS9)
  L-proline + NADP(+) = (S)-1-pyrroline-5-carboxylate + NADPH + 2 H(+) [RHEA:14109]
  L-proline + NAD(+) = (S)-1-pyrroline-5-carboxylate + NADH + 2 H(+) [RHEA:14105]

Not placed at a step:
Other members. Genes: rocD (CQY20_33540, A0A2A7MMY0)

Pathway: L-proline biosynthesis (amino-acid biosynthesis) in Mycolicibacterium agri.
